Organism: Eutrema salsugineum. PlantSEED functional roles with their genes and reactions; genes were assigned by protein similarity to curated Arabidopsis enzymes.

UDP-glucose:sinapate glucosyltransferase (EC 2.4.1.120)
  genes: Thhalv10020520m
  UDP-glucose + Sinapate <=> UDP + 1-O-Sinapoyl-beta-D-glucose
Sinapoylglucose--choline O-sinapoyltransferase (EC 2.3.1.91)
  genes: Thhalv10002783m, Thhalv10015958m, Thhalv10015495m, Thhalv10016050m
  beta-D-Glucose + Sinapine <=> Choline + 1-O-Sinapoyl-beta-D-glucose

PlantSEED subsystem: Sinapate ester biosynthesis.
Class: Specialized metabolism
MetaCyc pathways covered: sinapate ester biosynthesis